One subsystem of EMBL GEMs Micromonospora pallida DSM 43817, a genome-scale metabolic model of Micromonospora pallida DSM 43817: 11 reactions and 10 genes.
The model file names no subsystems; reactions are grouped by the subsystem or pathway that their identifiers have in BiGG, VMH, KEGG or MetaCyc, so a group may be only a fragment of its pathway.

reaction | equation | compartment | EC | gene rule | PMID
Acyl Carrier Protein Synthase | CoA + H2O => 2 H+ + Pantetheine 4'-phosphate + Adenosine 3',5'-bisphosphate | cytosol | 3.6.1.- | WP_091649165.1 | -
Futalosine synthase | Chorismate + H+ + IMP + Phosphoenolpyruvate => CO2 + 2 Phosphate + Pyruvate + Futalosine | cytosol | - | WP_091647565.1 | -
Futalosine hydrolase | H2O + Futalosine => Hypoxanthine + De-hypoxanthine futalosine | cytosol | 3.2.2.26 | WP_091647305.1 | -
Dehypoxanthinylfutalosine cyclase | 2 S-Adenosyl-L-methionine + 2 Flavodoxin reduced + De-hypoxanthine futalosine => 2 5'-Deoxyadenosine + 2 Flavodoxin semi oxidized + 2 L-Methionine + Cyclic de-hypoxanthine futalosine | cytosol | - | WP_091647543.1 or WP_091647587.1 | -
1,4-dihydroxy-6-naphthoate synthase | Cyclic de-hypoxanthine futalosine => 1,4-Dihydroxy-2-naphthoate + D-Glyceraldehyde | cytosol | - | WP_091647314.1 | -
Hydroxymethylpyrimidine kinase (CTP) | 4-Amino-5-hydroxymethyl-2-methylpyrimidine + CTP => 4-Amino-2-methyl-5-phosphomethylpyrimidine + CDP + H+ | cytosol | - | WP_091654267.1 | -
Hydroxymethylpyrimidine kinase (UTP) | 4-Amino-5-hydroxymethyl-2-methylpyrimidine + UTP => 4-Amino-2-methyl-5-phosphomethylpyrimidine + H+ + UDP | cytosol | - | WP_091654267.1 | -
Hydroxymethylpyrimidine kinase (GTP) | 4-Amino-5-hydroxymethyl-2-methylpyrimidine + GTP => 4-Amino-2-methyl-5-phosphomethylpyrimidine + GDP + H+ | cytosol | - | WP_091654267.1 | -
2C-methyl-D-erythritol 2,4 cyclodiphosphate dehydratase | 2-C-methyl-D-erythritol 2,4-cyclodiphosphate + H+ + Ferredoxin (reduced form 4:2) => 1-hydroxy-2-methyl-2-(E)-butenyl 4-diphosphate + H2O + Ferredoxin (oxidized form 4:2) | cytosol | - | WP_091646082.1 | -
Phosphopantothenate-cysteine ligase | D-4'-Phosphopantothenate + CTP + L-Cysteine => N-((R)-4-Phosphopantothenoyl)-L-cysteine + CDP + H+ + Phosphate | cytosol | 6.3.2.5 | WP_091644775.1 | -
Protoporphyrinogen oxidase (anaerobic, FAD) | 3 FAD + Protoporphyrinogen IX => 3 FADH2 + Protoporphyrin | cytosol | - | WP_091643765.1 | -

Genes: WP_091649165.1, WP_091647314.1, WP_091647543.1, WP_091647587.1, WP_091647305.1, WP_091647565.1, WP_091654267.1, WP_091646082.1, WP_091644775.1, WP_091643765.1

Subsystem: Vitamins and Cofactor Biosynthesis